Organism: Latilactobacillus sakei CBA3614, genome GCF_009676365.1 (Bacilli); 8 of 12 orthologous groups of one pathway present.

- AtpA, FoF1-type ATP synthase, alpha subunit (COG0056; EC 7.1.2.2): GJ664_RS09610 (WP_016265263.1, 511 aa)
  ATP + H2O + 4 H(+)(in) = ADP + phosphate + 5 H(+)(out)
- AtpD, FoF1-type ATP synthase, beta subunit (COG0055; EC 7.1.2.2): GJ664_RS09600 (WP_016265262.1, 476 aa)
  ATP + H2O + 4 H(+)(in) = ADP + phosphate + 5 H(+)(out)
- AtpG, FoF1-type ATP synthase, gamma subunit (COG0224; EC 7.1.2.2): GJ664_RS09605 (WP_011374826.1, 315 aa)
  ATP + H2O + 4 H(+)(in) = ADP + phosphate + 5 H(+)(out)
- AtpH, FoF1-type ATP synthase, delta subunit (COG0712; EC 7.1.2.2): GJ664_RS09615 (WP_011374828.1, 180 aa)
  ATP + H2O + 4 H(+)(in) = ADP + phosphate + 5 H(+)(out)
- AtpC, FoF1-type ATP synthase, epsilon subunit (COG0355; EC 7.1.2.2): GJ664_RS09595 (WP_025016451.1, 144 aa)
  ATP + H2O + 4 H(+)(in) = ADP + phosphate + 5 H(+)(out)
- AtpB, FoF1-type ATP synthase, membrane subunit a (COG0356; EC 7.1.2.2): GJ664_RS09630 (WP_011374831.1, 237 aa)
  ATP + H2O + 4 H(+)(in) = ADP + phosphate + 5 H(+)(out)
- AtpF, FoF1-type ATP synthase, membrane subunit b or b' (COG0711; EC 7.1.2.2): GJ664_RS09620 (WP_011374829.1, 173 aa)
  ATP + H2O + 4 H(+)(in) = ADP + phosphate + 5 H(+)(out)
- AtpE, FoF1-type ATP synthase, membrane subunit c/Archaeal/vacuolar-type H+-ATPase, subunit K (COG0636; EC 7.1.2.2): GJ664_RS09625 (WP_011374830.1, 70 aa)
  ATP + H2O + 4 H(+)(in) = ADP + phosphate + 5 H(+)(out)
Not found in this genome: AtpI (COG3312), AtpZ (COG5336), Atp1 (COG5756), AtpR (COG5757)

Pathway or system: FoF1-type ATP synthase.
